Streptomycin biosynthesis - Shewanella sp. FDAARGOS_354
KEGG pathway shf00521
Organism: Shewanella sp. FDAARGOS_354 (Prokaryotes > Bacteria > other Gammaproteobacteria > Shewanella)
The steps and any description are KEGG's general ones. This genome's genes are matched to them by orthology.
Class: Metabolism > Biosynthesis of other secondary metabolites

dTDP-L-Rha biosynthesis, Glc-1P => dTDP-L-Rha (module M00793, complete in this genome)
1. D-Glucose 1-phosphate => dTDP-glucose. dTTP + D-Glucose 1-phosphate <=> Diphosphate + dTDP-glucose (R02328, EC 2.7.7.24). Catalysed by glucose-1-phosphate thymidylyltransferase: rfbA (CEQ32_00915), rfbA (CEQ32_00465).
2. dTDP-glucose => dTDP-4-oxo-6-deoxy-D-glucose. dTDP-glucose <=> dTDP-4-oxo-6-deoxy-D-glucose + H2O (R06513, EC 4.2.1.46). Catalysed by dTDP-glucose 4,6-dehydratase: rfbB (CEQ32_00880), rfbB (CEQ32_00460).
3. dTDP-4-oxo-6-deoxy-D-glucose <=> dTDP-4-dehydro-beta-L-rhamnose (R06514, EC 5.1.3.13). Catalysed by dTDP-4-dehydrorhamnose 3,5-epimerase: rfbC (CEQ32_00920).
4. dTDP-4-dehydro-beta-L-rhamnose => dTDP-L-rhamnose. dTDP-L-rhamnose + NADP+ <=> dTDP-4-dehydro-beta-L-rhamnose + NADPH + H+ (R02777, EC 1.1.1.133). Catalysed by dTDP-4-dehydrorhamnose reductase: rfbD (CEQ32_07925), CEQ32_18905.

Further reactions
* D-Glucose 1-phosphate <=> D-Glucose 6-phosphate (R08639, EC 5.4.2.2). Catalysed by phosphoglucomutase: CEQ32_04285.
* 1D-myo-Inositol 3-phosphate => myo-Inositol. 1D-myo-Inositol 3-phosphate + H2O <=> myo-Inositol + Orthophosphate (R01187, EC 3.1.3.25). Catalysed by myo-inositol-1(or 4)-monophosphatase: CEQ32_03680.

Modules complete in this genome
* dTDP-L-Rha biosynthesis, Glc-1P => dTDP-L-Rha (M00793)
